Pathway: Virion - Lassa virus and SFTS virus - Danio rerio (zebrafish)
KEGG pathway dre03273
Organism: Danio rerio (zebrafish) (Eukaryotes > Animals > Fishes > Cypriniformes)
Genes are placed on KEGG's reference pathway by orthology. The organism may not use every step.
Class: Genetic Information Processing > Information processing in viruses

Genes:
pcdh9 (100004118): protocadherin delta 1 [K16498]
pcdh1a (100006496): protocadherin delta 1 [K16498]
pcdh20 (100007362): protocadherin delta 1 [K16498]
pcdh11 (100333121): protocadherin delta 1 [K16498]
dag1 (286829): dystroglycan 1 [K06265]
lamp1a (324985): lysosome-associated membrane glycoprotein 1a isoform X1 [K06528]
myh9a (333938): myosin-9a isoform X1 [K10352]
nrp2a (405901): neuropilin 2 [K06819]
nrp2b (405902): neuropilin 2 [K06819]
tfr1a (494477): transferrin receptor 1a isoform X1 [K06503]
tfr1b (494478): transferrin receptor 1b isoform X1 [K06503]
myh11a (554168): myosin-11a [K10352]
myh10 (555454): myosin-10 isoform X1 [K10352]
pcdh7b (555504): protocadherin delta 1 [K16498]
myh9b (561431): myosin-9 isoform X1 [K10352]
lamp1b (563328): lysosome-associated membrane glycoprotein 1b precursor [K06528]
pcdh7a (568198): protocadherin delta 1 [K16498]
pcdh20l (568796): protocadherin delta 1 [K16498]
pcdh1b (572016): protocadherin delta 1 [K16498]
